A KEGG organism pathway
Organism: Argopecten irradians (bay scallop) (Eukaryotes > Animals > other Protostomes > Mollusks)
Genes are placed on KEGG's reference pathway by orthology. The organism may not use every step.

Genes:
* 138320840: endoplasmic reticulum chaperone BiP-like [K09490; EC 5.6.1.10]
* 138320841: endoplasmic reticulum chaperone BiP-like [K09490; EC 5.6.1.10]
* 138320842: endoplasmic reticulum chaperone BiP-like [K09490; EC 5.6.1.10]
* 138320843: endoplasmic reticulum chaperone BiP-like [K09490; EC 5.6.1.10]
* 138335378: eukaryotic translation initiation factor 2-alpha kinase 3-like isoform X1 [K08860; EC 2.7.11.1]
* 138317976: eIF-2-alpha kinase GCN2-like [K16196; EC 2.7.11.1]
* 138314970: gamma-aminobutyric acid receptor-associated protein [K08341]
* 138315898: gamma-aminobutyric acid receptor-associated protein-like 2 [K08341]
* 138315902: gamma-aminobutyric acid receptor-associated protein-like 2 isoform X1 [K08341]
* 138318190: heat shock protein HSP 90-beta-like [K04079]
* 138332298: coiled-coil-helix-coiled-coil-helix domain-containing protein 2-like [K22758]
* 138325869: metalloendopeptidase OMA1, mitochondrial-like [K23010; EC 3.4.24.-]
* 138327870: uncharacterized protein [K29051]
* 138333936: lon protease homolog, mitochondrial-like [K08675; EC 3.4.21.53]
* 138316096: eukaryotic translation initiation factor 2-alpha kinase 1-like [K16194; EC 2.7.11.1]
* 138324923: eukaryotic translation initiation factor 2 subunit 1-like [K03237]
* 138316034: eukaryotic translation initiation factor 2 subunit 2-like [K03238]
* 138304643: eukaryotic translation initiation factor 2 subunit 3, Y-linked-like [K03242]
* 138313680: eukaryotic translation initiation factor 2 subunit 3, Y-linked-like [K03242]
* 138332013: translation initiation factor eIF2B subunit alpha-like [K03239]
* 138325496: translation initiation factor eIF2B subunit beta-like [K03754]
* 138325004: translation initiation factor eIF2B subunit gamma-like [K03241]
* 138308917: translation initiation factor eIF2B subunit delta-like [K03680]
* 138327307: translation initiation factor eIF2B subunit epsilon-like [K03240]
* 138318015: LOW QUALITY PROTEIN: serine/threonine-protein phosphatase PP1-beta catalytic subunit-like [K06269; EC 3.1.3.16]
* 138323461: uncharacterized protein isoform X1 [K06269; EC 3.1.3.16]
* 138331351: serine/threonine-protein phosphatase PP1-gamma catalytic subunit B [K06269; EC 3.1.3.16]
* 138319050: cyclic AMP-dependent transcription factor ATF-3-like [K09032]
* 138319051: cyclic AMP-dependent transcription factor ATF-3-like [K09032]
* 138320106: cyclic AMP-dependent transcription factor ATF-3-like [K09032]
* 138327973: cyclic AMP-dependent transcription factor ATF-3-like [K09032]
* 138334701: stress-70 protein, mitochondrial-like [K04043]
* 138314656: heat shock protein 60A-like [K04077; EC 5.6.1.7]
* 138315341: serine/threonine-protein kinase mTOR-like [K07203; EC 2.7.11.1]
* 138323196: regulatory-associated protein of mTOR-like isoform X1 [K07204]
* 138324852: DEP domain-containing mTOR-interacting protein-like [K20402]
* 138324318: target of rapamycin complex subunit lst8-like [K08266]
* 138323030: LOW QUALITY PROTEIN: telomere length regulation protein TEL2 homolog [K11137]
* 138323031: telomere length regulation protein TEL2 homolog [K11137]
* 138321211: TELO2-interacting protein 1 homolog [K20403]
* 138318719: putative glutathione-specific gamma-glutamylcyclotransferase 2 [K07232; EC 4.3.2.7]
* 138318861: putative glutathione-specific gamma-glutamylcyclotransferase 2 isoform X1 [K07232; EC 4.3.2.7]

Name of this pathway: Integrated stress response (ISR) signaling pathway - Argopecten irradians (bay scallop)
KEGG pathway airr04156
Class: Cellular Processes > Cell growth and death
